# Chromatin organisation > nucleosome remodeling > ALC1 chromatin remodeling complex

Organism: Cardamine hirsuta
Source: MapMan bin assignment (PLAZA 5.0)

Chromatin organisation > nucleosome remodeling > ALC1 chromatin remodeling complex > ATPase component ALC1 (1):
- CARHR140240

Identifier: 12.4.5
Parent bin: Chromatin organisation > nucleosome remodeling
Child terms with annotated genes: Chromatin organisation > nucleosome remodeling > ALC1 chromatin remodeling complex > ATPase component ALC1 (1)
